Pathway: Cobalamin transport and metabolism - Brucella vulpis
KEGG pathway bvl04980
Organism: Brucella vulpis (Prokaryotes > Bacteria > Alphaproteobacteria > Brucella)
Projected from a reference pathway through KEGG orthologs, so not all of it need apply to this organism.
Class: Organismal Systems > Digestive system

Interactions and regulation (reference wiring, genes placed by orthology)
* Key: -> activation, -| inhibition, => induced expression, =| repressed expression, --- binding, -+- dissociation, ..> indirect effect, -/- lost interaction, ... state change.
* BF3285c1_0662 [MMAB] -> Cob(II)alamin (binding/association)
* Cobamide coenzyme -> bhbA

Genes
* BF3285c1_0662: ATP:cob(I)alamin adenosyltransferase, putative [K00798; EC 2.5.1.17]
* bhbA (BF3285c1_2002): methylmalonyl-CoA mutase [K01847; EC 5.4.99.2]
* metH (BF3285c1_0494): B12-dependent methionine synthase [K00548; EC 2.1.1.13]
